Multi-process regulation > Programmed Cell Death (PCD) system > vacuole-mediated cell death > cysteine protease (XCP)
Durio zibethinus, MapMan bin assignment (PLAZA 5.0)

Identifier: 27.2.4.4
Parent bin: Multi-process regulation > Programmed Cell Death (PCD) system > vacuole-mediated cell death

Genes assigned to this bin (3):
- Duzib052G0765
- Duzib132G1026
- Duzib248G1589
